EMBL GEMs Ferrimonas senticii DSM 18821: Arginine and proline metabolism
Organism: Ferrimonas senticii DSM 18821
35 reactions and 31 genes.
The model file names no subsystems; reactions are grouped by the subsystem or pathway that their identifiers have in BiGG, VMH, KEGG or MetaCyc, so a group may be only a fragment of its pathway.

1. Acetylornithine deacetylase (ACODA), EC 3.5.1.16
   N2-Acetyl-L-ornithine + H2O → Acetate + Ornithine  (cytosol)
   Genes: WP_028117404.1

2. Ornithine carbamoyltransferase (OCBT), EC 2.1.3.3
   Carbamoyl phosphate + Ornithine ⇌ L-Citrulline + H+ + Phosphate  (cytosol)
   Genes: WP_028115824.1 or WP_028116235.1

3. Argininosuccinate synthase (ARGSS), EC 6.3.4.5
   L-Aspartate + ATP + L-Citrulline → AMP + N(omega)-(L-Arginino)succinate + H+ + Diphosphate  (cytosol)
   Genes: WP_028116233.1 or WP_028116234.1

4. Argininosuccinate lyase (ARGSL), EC 4.3.2.1
   N(omega)-(L-Arginino)succinate ⇌ L-Arginine + Fumarate  (cytosol)
   Genes: WP_028116233.1 or WP_028116998.1

5. Arginine decarboxylase (ARGDC), EC 4.1.1.19
   L-Arginine + H+ → Agmatine + CO2  (cytosol)
   Genes: WP_028115689.1

6. Arginine succinyltransferase (AST), EC 2.3.1.109
   L-Arginine + Succinyl-CoA → CoA + H+ + N2-Succinyl-L-arginine  (cytosol)
   Genes: WP_028115684.1

7. Succinylarginine dihydrolase (SADH), EC 3.5.3.23
   2 H+ + 2 H2O + N2-Succinyl-L-arginine → CO2 + 2 Ammonium + N2-Succinyl-L-ornithine  (cytosol)
   Genes: WP_035387382.1

8. Succinylornithine transaminase (SOTA), EC 2.6.1.81
   2-Oxoglutarate + N2-Succinyl-L-ornithine → L-Glutamate + N2-Succinyl-L-glutamate 5-semialdehyde  (cytosol)
   Genes: WP_028115685.1 or WP_035387382.1

9. N-acetylglutamate synthase (ACGS), EC 2.3.1.1
   Acetyl-CoA + L-Glutamate → N-Acetyl-L-glutamate + CoA + H+  (cytosol)

10. Acetylglutamate kinase (ACGK), EC 2.7.2.8
   N-Acetyl-L-glutamate + ATP → N-Acetyl-L-glutamyl 5-phosphate + ADP  (cytosol)
   Genes: WP_028116236.1

11. N-acetyl-g-glutamyl-phosphate reductase (AGPR), EC 1.2.1.38
   N-Acetyl-L-glutamate 5-semialdehyde + NADP+ + Phosphate ⇌ N-Acetyl-L-glutamyl 5-phosphate + H+ + NADPH  (cytosol)
   Genes: WP_028116237.1

12. Acetylornithine transaminase (ACOTA), EC 2.6.1.11
   N2-Acetyl-L-ornithine + 2-Oxoglutarate ⇌ N-Acetyl-L-glutamate 5-semialdehyde + L-Glutamate  (cytosol)
   Genes: WP_028115685.1

13. N-acetylornithine deacetylase (NACODA)
   N-Acetyl-L-glutamate 5-semialdehyde + H2O → Acetate + L-Glutamate 5-semialdehyde  (cytosol)
   Genes: WP_028117404.1

14. L-glutamate 5-semialdehyde dehydratase (spontaneous) (G5SADs)
   L-Glutamate 5-semialdehyde → 1-Pyrroline-5-carboxylate + H+ + H2O  (cytosol)
   Genes: none (spontaneous)

15. 1-pyrroline-5-carboxylate dehydrogenase (P5CD), EC 1.5.1.12
   1-Pyrroline-5-carboxylate + 2 H2O + NAD+ → L-Glutamate + H+ + NADH  (cytosol)
   Genes: WP_028116037.1

16. Glutamate 5-kinase (GLU5K), EC 2.7.2.11
   ATP + L-Glutamate → ADP + L-Glutamate 5-phosphate  (cytosol)
   Genes: WP_028117264.1

17. Glutamate-5-semialdehyde dehydrogenase (G5SD), EC 1.2.1.41
   L-Glutamate 5-phosphate + H+ + NADPH → L-Glutamate 5-semialdehyde + NADP+ + Phosphate  (cytosol)
   Genes: WP_028117265.1

18. 2-keto-4-methylthiobutyrate transamination (UNK3), EC 2.6.1.5, 2.6.1.57
   L-Glutamate + 2-keto-4-methylthiobutyrate → 2-Oxoglutarate + L-Methionine  (cytosol)
   Genes: WP_028116068.1

19. Pyrroline-5-carboxylate reductase (P5CR), EC 1.5.1.2
   1-Pyrroline-5-carboxylate + 2 H+ + NADPH → NADP+ + L-Proline  (cytosol)
   Genes: WP_051202179.1

20. Proline dehydrogenase (PROD2), EC 1.5.99.8
   FAD + L-Proline → 1-Pyrroline-5-carboxylate + FADH2 + H+  (cytosol)
   Genes: WP_028116037.1

21. Succinylglutamic semialdehyde dehydrogenase (SGSAD), EC 1.2.1.71
   H2O + NAD+ + N2-Succinyl-L-glutamate 5-semialdehyde → 2 H+ + NADH + N2-Succinyl-L-glutamate  (cytosol)
   Genes: WP_028115683.1

22. Succinylglutamate desuccinylase (SGDS), EC 3.5.1.96
   H2O + N2-Succinyl-L-glutamate → L-Glutamate + Succinate  (cytosol)
   Genes: WP_051202164.1

23. Adenosylmethionine decarboxylase (ADMDC), EC 4.1.1.50
   S-Adenosyl-L-methionine + H+ → S-Adenosylmethioninamine + CO2  (cytosol)
   Genes: WP_028115691.1

24. Spermidine synthase (SPMS), EC 2.5.1.16
   S-Adenosylmethioninamine + Putrescine → 5-Methylthioadenosine + H+ + Spermidine  (cytosol)
   Genes: WP_028115690.1

25. Methylthioadenosine nucleosidase (MTAN), EC 3.2.2.9
   5-Methylthioadenosine + H2O → 5-Methylthio-D-ribose + Adenine  (cytosol)
   Genes: WP_028117789.1

26. 5-methylthioribose kinase (MTRK), EC 2.7.1.100
   5-Methylthio-D-ribose + ATP → ADP + H+ + 5-Methylthio-5-deoxy-D-ribose 1-phosphate  (cytosol)
   Genes: WP_051201881.1

27. 5-methylthioribose-1-phosphate isomerase (MTRI), EC 5.3.1.23
   5-Methylthio-5-deoxy-D-ribose 1-phosphate ⇌ 5-Methylthio-5-deoxy-D-ribulose 1-phosphate  (cytosol)
   Genes: WP_051201881.1

28. 5-Methylthio-5-deoxy-D-ribulose 1-phosphate dehydratase (MDRPD), EC 4.2.1.109
   5-Methylthio-5-deoxy-D-ribulose 1-phosphate → H2O + 2,3-diketo-5-methylthio-1-phosphopentane  (cytosol)

29. 2,3-diketo-5-methylthio-1-phosphopentane degradation reaction (DKMPPD3)
   3 H2O + 2 NAD+ + 2,3-diketo-5-methylthio-1-phosphopentane → Formate + 4 H+ + 2 NADH + Phosphate + 2-keto-4-methylthiobutyrate  (cytosol)

30. Glutathionylspermidine synthetase (GSPMDS), EC 6.3.1.8, 6.3.1.9
   ATP + Reduced glutathione + Spermidine → ADP + Glutathionylspermidine + H+ + Phosphate  (cytosol)
   Genes: WP_028115120.1

31. Glutathionylspermidine amidase (GSPMDA), EC 3.5.1.-, 3.5.1.78
   Glutathionylspermidine + H2O → Reduced glutathione + Spermidine  (cytosol)
   Genes: WP_028115120.1

32. Aminopeptidase (pro-gly) (AMPTASEPG)
   H2O + L-Prolinylglycine → Glycine + L-Proline  (cytosol)
   Genes: WP_028115430.1 or WP_028115908.1 or WP_028117770.1 or WP_028117843.1

33. Arginine decarboxylase (ARGDCpp), EC 4.1.1.19
   L-Arginine + H+ → Agmatine + CO2  (periplasm)
   Genes: WP_028115689.1

34. Carbamoyl-phosphate synthase (glutamine-hydrolysing) (CBPS), EC 6.3.5.5
   2 ATP + L-Glutamine + H2O + Bicarbonate → 2 ADP + Carbamoyl phosphate + L-Glutamate + 2 H+ + Phosphate  (cytosol)
   Genes: WP_028115113.1 or WP_035386858.1 or (WP_028115113.1 and WP_035386858.1)

35. Succinate-semialdehyde dehydrogenase (NAD) (SSALx), EC 1.2.1.24
   H2O + NAD+ + Succinic semialdehyde → 2 H+ + NADH + Succinate  (cytosol)
   Genes: WP_028115143.1